Organism: Allostigmatella aurantiaca. Proteins placed by automatic annotation (unreviewed entries).

Sub-pathway: L-cysteine from L-serine
Step 2 of 2: cysteine synthase (EC 2.5.1.47). Genes: SAMN05444354_101402 (A0A1H7GG47)
  O-acetyl-L-serine + hydrogen sulfide = L-cysteine + acetate [RHEA:14829]

Pathway: L-cysteine biosynthesis (amino-acid biosynthesis) in Allostigmatella aurantiaca.
